A KEGG organism pathway
Organism: Thermodesulfomicrobium sp. WS (Prokaryotes > Bacteria > Thermodesulfobacteriota > Thermodesulfomicrobium)
Projected from a reference pathway through KEGG orthologs, so not all of it need apply to this organism.

Reactions:
  L-Aspartate => 4-Phospho-L-aspartate. ATP + L-Aspartate <=> ADP + 4-Phospho-L-aspartate (R00480, EC 2.7.2.4). Catalysed by aspartate kinase: TDMWS_16010.
  Sulfate => Adenylyl sulfate. ATP + Sulfate <=> Diphosphate + Adenylyl sulfate (R00529, EC 2.7.7.4). Catalysed by sulfate adenylyltransferase: sat (TDMWS_04720).
  Pyruvate + L-Aspartate 4-semialdehyde => (2S,4S)-4-Hydroxy-2,3,4,5-tetrahydrodipicolinate. L-Aspartate 4-semialdehyde + Pyruvate <=> (2S,4S)-4-Hydroxy-2,3,4,5-tetrahydrodipicolinate + H2O (R10147, EC 4.3.3.7). Catalysed by 4-hydroxy-tetrahydrodipicolinate synthase: dapA (TDMWS_10910).
  (2S,4S)-4-Hydroxy-2,3,4,5-tetrahydrodipicolinate => 2,3,4,5-Tetrahydrodipicolinate. 2,3,4,5-Tetrahydrodipicolinate + NAD+ + H2O <=> (2S,4S)-4-Hydroxy-2,3,4,5-tetrahydrodipicolinate + NADH + H+ (R04198, EC 1.17.1.8). Catalysed by 4-hydroxy-tetrahydrodipicolinate reductase: dapB (TDMWS_18610).
  (2S,4S)-4-Hydroxy-2,3,4,5-tetrahydrodipicolinate => 2,3,4,5-Tetrahydrodipicolinate. 2,3,4,5-Tetrahydrodipicolinate + NADP+ + H2O <=> (2S,4S)-4-Hydroxy-2,3,4,5-tetrahydrodipicolinate + NADPH + H+ (R04199, EC 1.17.1.8). Catalysed by 4-hydroxy-tetrahydrodipicolinate reductase: dapB.

Other genes on the map:
  asd (TDMWS_00920): aspartate-semialdehyde dehydrogenase [K00133; EC 1.2.1.11]

The pathway described above: Monobactam biosynthesis - Thermodesulfomicrobium sp. WS
KEGG pathway thew00261
Class: Metabolism > Biosynthesis of other secondary metabolites

Monobactams are beta-lactam antibiotics containing a monocyclic beta-lactam nucleus, which is structurally different from penicillin and cephalosporin core structures with another fused ring. This diagram shows biosynthesis of nocardicin A, a naturally occurring monobactam, via the pentapeptide formed by condensation of L-4-hydroxyphenylglycine (L-pHPG), L-arginine and L-serine. Other naturally occurring monobactams are also shown but the biosynthetic pathway is not yet fully characterized. Sulfazecin and other 3-aminomonobactamic acid derivatives are derived from serine or threonine, and tabtoxinine-beta-lactam is a phytotoxin. Aztreonam, a synthetic monobactam originally isolated as SQ 26,180 from Chromobacterium violaceum, is the first clinically used monobactam.
